Lipoprotein biosynthesis (diacylglyceryl transfer) in Jezberella montanilacus

Class: Protein modification. Proteins placed by automatic annotation (unreviewed entries).

Member: phosphatidylglycerol--prolipoprotein diacylglyceryl transferase (EC 2.5.1.145). Genes: lgt (BCM14_1561, A0A2T0XG13)
  L-cysteinyl-[prolipoprotein] + a 1,2-diacyl-sn-glycero-3-phospho-(1'-sn-glycerol) = an S-1,2-diacyl-sn-glyceryl-L-cysteinyl-[prolipoprotein] + sn-glycerol 1-phosphate + H(+) [RHEA:56712]
